L-tryptophan biosynthesis in Cellulomonas flavigena DSM 20109

Class: Amino-acid biosynthesis. Proteins placed by automatic annotation (unreviewed entries).

Sub-pathway: L-tryptophan from chorismate
Step 1 of 5: anthranilate synthase (EC 4.1.3.27). Genes: trpE (Cfla_1992, D5UF90)
  chorismate + L-glutamine = anthranilate + pyruvate + L-glutamate + H(+) [RHEA:21732]
Step 2 of 5: anthranilate phosphoribosyltransferase (EC 2.4.2.18). Genes: trpD (Cfla_2073, D5UFH1)
  N-(5-phospho-beta-D-ribosyl)anthranilate + diphosphate = 5-phospho-alpha-D-ribose 1-diphosphate + anthranilate [RHEA:11768]
Step 4 of 5: indole-3-glycerol-phosphate synthase (EC 4.1.1.48). Genes: trpC (Cfla_1986, D5UF84)
  1-(2-carboxyphenylamino)-1-deoxy-D-ribulose 5-phosphate + H(+) = (1S,2R)-1-C-(indol-3-yl)glycerol 3-phosphate + CO2 + H2O [RHEA:23476]
Step 5 of 5: tryptophan synthase (EC 4.2.1.20). Genes: Cfla_1633 (D5UDX3), trpA (Cfla_1984, D5UF82), trpB (Cfla_1985, D5UF83)
  (1S,2R)-1-C-(indol-3-yl)glycerol 3-phosphate + L-serine = D-glyceraldehyde 3-phosphate + L-tryptophan + H2O [RHEA:10532]
